Organism: Arachis duranensis

Inferred computationally, by protein orthology, from the curated rice pathway; names of forms and residue numbers follow that pathway's proteins.

Steps (the source gives no order; links and order are inferred where one step's product is used by another):

(1) Activation of CDK-activating kinase
Homologues of CAK + Aradu.N9W37 → CAK:CycH-1
Compartment: nucleoplasm
Where:
  Homologues of CAK = any of Aradu.UI4ND, Aradu.MC206
  CAK:CycH-1 = complex of Homologues of CAK, Aradu.N9W37
Followed by: step 3

(2) Formation of partially active CDKA:CycD complex
CDKA + CycD → CDKA:CycD
Compartment: nucleoplasm
Where:
  CDKA = any of Homologues of CDKA-1, Homologues of CDKA-2
  Homologues of CDKA-1 = any of Aradu.S47FK, Aradu.F7F3W, Aradu.LT3G0, Aradu.AZ4P7
  Homologues of CDKA-2 = any of Aradu.S47FK, Aradu.LT3G0
  CycD = any of Homologues of CycD2-1, Homologues of CycD3-2, Homologues of CycD4-1
  Homologues of CycD2-1 = any of Aradu.KW0UC, Aradu.MEC8Q
  Homologues of CycD3-2 = any of Aradu.3XI0L, Aradu.J5XVH, Aradu.465JP, Aradu.137AN
  Homologues of CycD4-1 = any of Aradu.88HTG, Aradu.P9DZZ, Aradu.Y6NA4, Aradu.Y9QIK
  CDKA:CycD = complex of CDKA, CycD
Followed by: step 3, step 4

(3) Formation of active Phospho-CDKA:CycD complex
CDKA:CycD + ATP → Phospho-CDKA:CycD + ADP
Compartment: nucleoplasm
Catalysed by: CAK:CycH-1, cyclin-dependent protein serine/threonine kinase activity (EC 2.7.11.22)
Where:
  Phospho-CDKA:CycD = complex of CycD, Phospho-CDKA
  Phospho-CDKA = any of Homologues of Phospho-CDKA-1, Homologues of Phospho-CDKA-2
  Homologues of Phospho-CDKA-1 = any of phospho-Aradu.S47FK, phospho-Aradu.F7F3W, phospho-Aradu.LT3G0, phospho-Aradu.AZ4P7
  phospho-Aradu.S47FK: with phosphorylated residue
  phospho-Aradu.F7F3W: with phosphorylated residue
  phospho-Aradu.LT3G0: with phosphorylated residue
  phospho-Aradu.AZ4P7: with phosphorylated residue
  Homologues of Phospho-CDKA-2 = any of phospho-Aradu.S47FK, phospho-Aradu.LT3G0

(4) Inactivation of CDKA:CycD complex by binding of CDK inhibitors
KRP + CDKA:CycD → CDKA:CycD:KRP
Compartment: nucleoplasm
Where:
  KRP = any of Homologues of KRP1, Homologues of KRP4
  Homologues of KRP1 = any of Aradu.BT0KU, Aradu.L3NRF
  Homologues of KRP4 = any of Aradu.5GS43, Aradu.IQS3D
  CDKA:CycD:KRP = complex of KRP, CDKA:CycD

Genes (21): Aradu.137AN, Aradu.3XI0L, Aradu.465JP, Aradu.5GS43, Aradu.88HTG, Aradu.AZ4P7, Aradu.BT0KU, Aradu.F7F3W, Aradu.IQS3D, Aradu.J5XVH, Aradu.KW0UC, Aradu.L3NRF, Aradu.LT3G0, Aradu.MC206, Aradu.MEC8Q, Aradu.N9W37, Aradu.P9DZZ, Aradu.S47FK, Aradu.UI4ND, Aradu.Y6NA4, Aradu.Y9QIK

These steps make up the pathway: G1 phase
Plant Reactome R-ADU-9640760

Part of: Mitosis